One subsystem of Gut microbiome atlas model msp_0549, a genome-scale metabolic model of unclassified Prevotella (metagenomic species pangenome msp_0549): 26 reactions.
The model file names no subsystems; reactions are grouped by the subsystem or pathway that their identifiers have in BiGG, VMH, KEGG or MetaCyc, so a group may be only a fragment of its pathway.

1. serine O-acetyltransferase, EC 2.3.1.30
   Acetyl-CoA + L-Serine -> CoA + O-Acetyl-L-serine  (cytosol)

2. O3-Acetyl-L-serine acetate-lyase (adding hydrogen sulfide), EC 2.5.1.47, 2.5.1.65, 4.2.99.8
   H2S + O-Acetyl-L-serine -> Acetate + H+ + L-Cysteine  (cytosol)

3. L-Cysteine L-homocysteine-lyase (deaminating), EC 4.1.99.1, 4.4.1.1, 4.4.1.8
   H2O + L-Cysteine -> NH3 + Pyruvate + H2S  (cytosol)

4. L-Cystine Lysteine-lyase (deaminating), EC 4.4.1.1, 4.4.1.8
   H2O + L-Cystine <-> NH3 + Pyruvate + Thiocysteine  (cytosol)

5. O-Acetyl-L-homoserine acetate-lyase (adding methanethiol), EC 2.5.1.49, 4.2.99.8, 4.2.99.10
   H2S + O-Acetyl-L-homoserine -> Acetate + H+ + Homocysteine  (cytosol)

6. 5-Methyltetrahydrofolate:L-homocysteine S-methyltransferase, EC 2.1.1.13, 2.1.1.14
   5-Methyltetrahydrofolate + Homocysteine -> L-Methionine + Tetrahydrofolate  (cytosol)

7. ATP:L-methione S-adenosyltransferase, EC 2.5.1.6
   H2O + ATP + L-Methionine <-> Phosphate + PPi + S-Adenosyl-L-methionine  (cytosol)

8. S-Adenosyl-L-methionine carboxy-lyase, EC 4.1.1.50
   S-Adenosyl-L-methionine + H+ -> CO2 + S-Adenosylmethioninamine  (cytosol)

9. S-Adenosyl-L-methionine:DNA (cytosine-5-)-methyltransferase, EC 2.1.1.37
   S-Adenosyl-L-methionine + DNA cytosine -> S-Adenosyl-homocysteine + H+ + DNA 5-methylcytosine  (cytosol)

10. S-Adenosyl-L-homocysteine homocysteinylribohydrolase, EC 3.2.2.9
   H2O + S-Adenosyl-homocysteine <-> Adenine + S-Ribosylhomocysteine  (cytosol)

11. Methylthioadenosine methylthioribohydrolase, EC 3.2.2.16, 3.2.2.9
   H2O + 5-Methylthioadenosine <-> Adenine + 5-Methylthio-D-ribose  (cytosol)

12. 5'-Methylthioadenosine:orthophosphate, EC 2.4.2.28
   Phosphate + H+ + 5-Methylthioadenosine <-> Adenine + methylthioribose-1-phosphate  (cytosol)

13. 5-Methylthio-5-deoxy-D-ribose-1-phosphate ketol-isomerase, EC 5.3.1.23
   methylthioribose-1-phosphate <-> methylthioribulose-1-phosphate  (cytosol)

14. L-Methionine methanethiol-lyase (deaminating), EC 4.4.1.11
   H2O + L-Methionine <-> NH3 + 2-Oxobutyrate + MTTL  (cytosol)

15. 2-keto-4-methylthiobutyrate transamination, EC 2.6.1.5, 2.6.1.57
   L-Glutamate + 4-methylthio 2-oxobutyrate <-> 2-Oxoglutarate + L-Methionine  (cytosol)

16. L-Cysteine:2-oxoglutarate aminotransferase, EC 2.6.1.3, 2.6.1.1
   2-Oxoglutarate + L-Cysteine <-> L-Glutamate + Mercaptopyruvate  (cytosol)

17. L-Cysteate:2-oxoglutarate aminotransferase, EC 2.6.1.1
   2-Oxoglutarate + L-Cysteate <-> L-Glutamate + 3-Sulfopyruvate  (cytosol)

18. 3-Sulfino-L-alanine:2-oxoglutarate aminotransferase, EC 2.6.1.1
   L-Glutamate + 3-Sulfinopyruvate -> 2-Oxoglutarate + 3-Sulfinoalanine  (cytosol)

19. 3-Sulfino-L-alanine 4-carboxy-lyase, EC 4.1.1.12
   H+ + 3-Sulfinoalanine <-> L-Alanine + Sulfur dioxide  (cytosol)

20. (R)-2-hydroxyacid:NAD+ oxidoreductase, EC 1.1.1.272
   NADH + H+ + 3-Sulfopyruvate -> NAD + (2R)-3-Sulfolactate  (cytosol)

21. 5-Methyltetrahydropteroyltri-L-glutamate:L-homocysteine, EC 2.1.1.14
   5-Methyltetrahydropteroyltri-L-glutamate + Homocysteine -> L-Methionine + Tetrahydropteroyltri-L-glutamate  (cytosol)

22. L-Serine hydro-lyase (deaminating), EC 4.3.1.17
   L-Serine <-> H2O + Dehydroalanine  (cytosol)

23. Acetyl-CoA:L-homoserine O-acetyltransferase, EC 2.3.1.31
   Acetyl-CoA + L-Homoserine -> CoA + O-Acetyl-L-homoserine  (cytosol)

24. O-Acetyl-L-homoserine acetate-lyase (adding methanethiol), EC 2.5.1.49
   H2S2O3 + O-Acetyl-L-homoserine + trdrd -> Acetate + Sulfite + Homocysteine + trdox  (cytosol)

25. Succinyl-CoA:L-homoserine O-succinyltransferase, EC 2.3.1.46
   Succinyl-CoA + L-Homoserine -> CoA + O-Succinyl-L-homoserine  (cytosol)

26. L-methionine:oxidized-thioredoxin S-oxidoreductase, EC 1.8.4.13, 1.8.4.14
   L-Methionine S-oxide + trdrd -> H2O + L-Methionine + trdox  (cytosol)

Subsystem: Cysteine and methionine metabolism